Menaquinone biosynthesis in Pulveribacter suum SC2-7

Genome GCF_003013695.1 (Betaproteobacteria); 5 of 12 orthologous groups present.

- MenH, 2-succinyl-6-hydroxy-2,4-cyclohexadiene-1-carboxylate synthase (COG0596; EC 4.2.99.20): C7H73_RS00895 (WP_106844926.1, 264 aa), C7H73_RS08255 (WP_106846197.1, 307 aa), C7H73_RS09715 (WP_106846459.1, 314 aa), C7H73_RS10440 (WP_106846589.1, 396 aa), C7H73_RS10750 (WP_106846644.1, 303 aa), C7H73_RS11730 (WP_106846808.1, 268 aa), C7H73_RS12140 (WP_106846884.1, 284 aa), C7H73_RS14325 (WP_106847272.1, 299 aa), C7H73_RS14415 (WP_106847290.1, 297 aa)
  5-enolpyruvoyl-6-hydroxy-2-succinyl-cyclohex-3-ene-1-carboxylate = (1R,6R)-6-hydroxy-2-succinyl-cyclohexa-2,4-diene-1-carboxylate + pyruvate
- MenE/FadK, O-succinylbenzoic acid-CoA ligase (COG0318; EC 6.2.1.26): C7H73_RS01005 (WP_106844948.1, 561 aa), C7H73_RS03935 (WP_106845454.1, 548 aa), C7H73_RS03980 (WP_106845461.1, 570 aa), C7H73_RS06915 (WP_106845972.1, 528 aa), C7H73_RS10640 (WP_227001321.1, 574 aa), C7H73_RS10980 (WP_106846687.1, 545 aa), C7H73_RS11995 (WP_106846859.1, 551 aa), C7H73_RS14650 (WP_106847328.1, 518 aa)
  2-succinylbenzoate + ATP + CoA = 2-succinylbenzoyl-CoA + AMP + diphosphate
- FadM, 1,4-dihydroxy-2-naphthoyl-CoA hydrolase (COG0824; EC 3.1.2.28): C7H73_RS01455 (WP_106845029.1, 146 aa), C7H73_RS07300 (WP_106846043.1, 136 aa), C7H73_RS07550 (WP_106846079.1, 162 aa), C7H73_RS08155 (WP_106846180.1, 140 aa), C7H73_RS08305 (WP_106846206.1, 286 aa)
  1,4-dihydroxy-2-naphthoyl-CoA + H2O = 1,4-dihydroxy-2-naphthoate + CoA + H(+)
- Add, 6-amino-6-deoxyfutalosine deaminase (COG1816; EC 3.5.4.40): C7H73_RS12510 (WP_106846952.1, 349 aa)
  6-amino-6-deoxyfutalosine + H2O + H(+) = futalosine + NH4(+)
- MtnN, Futalosine hydrolase (COG0775; EC 3.2.2.26): C7H73_RS00050 (WP_106847467.1, 493 aa), C7H73_RS01000 (WP_106844947.1, 250 aa)
  futalosine + H2O = dehypoxanthine futalosine + hypoxanthine
Not found in this genome: MenF (COG1169), MenD (COG1165), MenC (COG1441), MenB (COG0447), MenA (COG1575), MqnA (COG1427), MqnD (COG2107)
